AGORA2 Corynebacteriumruchotii ATCC 14266: Pentose phosphate pathway
Organism: Corynebacteriumruchotii ATCC 14266
15 reactions and 11 genes.
Reactions are grouped by the subsystem they have in other AGORA2 strains.

1. Deoxyribokinase (DRBK), EC 2.7.1.15
   ATP + 2-deoxy-D-ribose => 2-deoxy-D-ribose 5-phosphate(2-) + ADP + proton  (cytoplasm)
   Genes: HMPREF0299_RS02340
   Rhea 30874; KEGG R02750; MetaNetX MNXR97781

2. beta-D-Glucose-6-phosphateNADP+ 1-oxoreductase (G6PBDH), EC 1.1.1.49
   beta-D-glucose 6-phosphate + Nicotinamide adenine dinucleotide phosphate <=> 6-phospho-D-glucono-1,5-lactone + proton + Nicotinamide adenine dinucleotide phosphate - reduced  (cytoplasm)
   Genes: HMPREF0299_RS05845
   MetaNetX MNXR2456

3. Glucose 6-Phosphate Dehydrogenase (G6PDH2r), EC 1.1.1.363, 1.1.1.49
   D-Glucose 6-phosphate + Nicotinamide adenine dinucleotide phosphate <=> 6-phospho-D-glucono-1,5-lactone + proton + Nicotinamide adenine dinucleotide phosphate - reduced  (cytoplasm)
   Genes: HMPREF0299_RS05845
   Rhea 15844; KEGG R00835; MetaNetX MNXR99907

4. 6-Phosphogluconolactonase (PGL), EC 3.1.1.31
   6-phospho-D-glucono-1,5-lactone + Water => 6-Phospho-D-gluconate + proton  (cytoplasm)
   Genes: HMPREF0299_RS05855
   Rhea 12559; KEGG R02035; MetaNetX MNXR102539

5. Phosphogluconate Dehydrogenase (GND), EC 1.1.1.351, 1.1.1.44
   6-Phospho-D-gluconate + Nicotinamide adenine dinucleotide phosphate => Carbon dioxide + Nicotinamide adenine dinucleotide phosphate - reduced + D-ribulose 5-phosphate(2-)  (cytoplasm)
   Genes: HMPREF0299_RS05350
   Rhea 10119; KEGG R01528; MetaNetX MNXR100389

6. Ribulose 5-Phosphate 3-Epimerase (RPE), EC 5.1.3.1
   D-ribulose 5-phosphate(2-) <=> D-xylulose 5-phosphate(2-)  (cytoplasm)
   Genes: HMPREF0299_RS05915
   KEGG R01529; MetaNetX MNXR104083

7. Transketolase (TKT1), EC 2.2.1.1
   alpha-D-Ribose 5-phosphate + D-xylulose 5-phosphate(2-) <=> Glyceraldehyde 3-phosphate + Sedoheptulose 7-phosphate  (cytoplasm)
   Genes: HMPREF0299_RS05835
   MetaNetX MNXR104868

8. Transaldolase (TALA), EC 2.2.1.2
   Glyceraldehyde 3-phosphate + Sedoheptulose 7-phosphate <=> D-Erythrose 4-phosphate + D-Fructose 6-phosphate  (cytoplasm)
   Genes: HMPREF0299_RS05840
   KEGG R01827; MetaNetX MNXR104715

9. Sedoheptulose 1,7-bisphosphate D-glyceraldehyde-3-phosphate-lyase (FBA3), EC 4.1.2.13
   Sedoheptulose 1,7-bisphosphate <=> Dihydroxyacetone phosphate + D-Erythrose 4-phosphate  (cytoplasm)
   Genes: HMPREF0299_RS04190
   MetaNetX MNXR2186

10. Transketolase (TKT2), EC 2.2.1.1
   D-Erythrose 4-phosphate + D-xylulose 5-phosphate(2-) <=> D-Fructose 6-phosphate + Glyceraldehyde 3-phosphate  (cytoplasm)
   Genes: HMPREF0299_RS05835
   KEGG R01830; MetaNetX MNXR104869

11. ATPSedoheptulose 7-phosphate 1-phosphotransferase (PFK_3), EC 2.7.1.11
   ATP + Sedoheptulose 7-phosphate => ADP + proton + Sedoheptulose 1,7-bisphosphate  (cytoplasm)
   Genes: HMPREF0299_RS10795
   MetaNetX MNXR4174

12. Ribose-5-Phosphate Isomerase (RPI), EC 5.3.1.6
   alpha-D-Ribose 5-phosphate <=> D-ribulose 5-phosphate(2-)  (cytoplasm)
   Genes: HMPREF0299_RS08720
   MetaNetX MNXR104084

13. phosphogluconate dehydrogenase, NAD-dependent (GND2)
   6-Phospho-D-gluconate + Nicotinamide adenine dinucleotide => Carbon dioxide + Nicotinamide adenine dinucleotide - reduced + D-ribulose 5-phosphate(2-)  (cytoplasm)
   Genes: HMPREF0299_RS05350
   MetaNetX MNXR22552

14. Ribokinase (RBK), EC 2.7.1.15
   ATP + D-ribose => ADP + proton + alpha-D-Ribose 5-phosphate  (cytoplasm)
   Genes: HMPREF0299_RS02340
   MetaNetX MNXR103431

15. Phosphoribosylpyrophosphate Synthetase (PRPPS), EC 2.7.6.1
   ATP + alpha-D-Ribose 5-phosphate <=> AMP + proton + 5-Phospho-alpha-D-ribose 1-diphosphate  (cytoplasm)
   Genes: HMPREF0299_RS12020
   MetaNetX MNXR103215

Genes: HMPREF0299_RS02340, HMPREF0299_RS04190, HMPREF0299_RS05845, HMPREF0299_RS05350, HMPREF0299_RS10795, HMPREF0299_RS05855, HMPREF0299_RS12020, HMPREF0299_RS05915, HMPREF0299_RS08720, HMPREF0299_RS05840, HMPREF0299_RS05835